Organism: Moheibacter lacus. Proteins placed by automatic annotation (unreviewed entries).

Other members. Genes: rocD (HU137_11945, A0A838ZU38)

Pathway: L-proline biosynthesis (amino-acid biosynthesis) in Moheibacter lacus.
